MapMan bin: Coenzyme metabolism > phylloquinone biosynthesis > 1,4-dihydroxy-2-naphthoyl-CoA thioesterase (MenH/DHNAT)
Species: Tripterygium wilfordii
Database: MapMan bin assignment (PLAZA 5.0)
Identifier: 7.14.6
Parent bin: Coenzyme metabolism > phylloquinone biosynthesis

Genes assigned to this bin (1):
- TWI53G2051
